# RNA processing > pre-mRNA splicing > U2-type-intron-specific major spliceosome > U4/U6 small nuclear ribonucleoprotein particle (snRNP) > protein factor (PRPF4)

Organism: Solanum lycopersicum
Source: MapMan bin assignment (PLAZA 5.0)

Genes assigned to this bin (1):
- LOC101256472 (U4/U6 small nuclear ribonucleoprotein PRP4-like protein)

Identifier: 16.2.1.3.2
Parent bin: RNA processing > pre-mRNA splicing > U2-type-intron-specific major spliceosome > U4/U6 small nuclear ribonucleoprotein particle (snRNP)
